Organism: Micromonospora deserti. Proteins placed by automatic annotation (unreviewed entries).

Member: phosphatidylglycerol--prolipoprotein diacylglyceryl transferase (EC 2.5.1.145). Genes: lgt (C1I99_15230, A0A2W2CI84)
  L-cysteinyl-[prolipoprotein] + a 1,2-diacyl-sn-glycero-3-phospho-(1'-sn-glycerol) = an S-1,2-diacyl-sn-glyceryl-L-cysteinyl-[prolipoprotein] + sn-glycerol 1-phosphate + H(+) [RHEA:56712]

Pathway: lipoprotein biosynthesis (diacylglyceryl transfer) (protein modification) in Micromonospora deserti.
